Organism: Arabidopsis thaliana
Source: MapMan bin assignment (Mercator4 X4, Ensembl Plants 39)

Genes assigned to this bin (1):
- LSM3A (Small nuclear ribonucleoprotein family protein)

MapMan bin: RNA processing > RNA splicing > U6-associated LSm accessory ribonucleoprotein complex > LSm3 component
Identifier: 16.4.3.3
Parent bin: RNA processing > RNA splicing > U6-associated LSm accessory ribonucleoprotein complex
